# Carbohydrate metabolism > nucleotide sugar biosynthesis > UDP-L-arabinose biosynthesis > salvage biosynthesis

Organism: Triticum dicoccoides
Source: MapMan bin assignment (PLAZA 5.0)

Carbohydrate metabolism > nucleotide sugar biosynthesis > UDP-L-arabinose biosynthesis > salvage biosynthesis > L-arabinose kinase (4):
LOC119315191, LOC119322264, LOC119329626, LOC119336812

Identifier: 3.13.7.2
Parent bin: Carbohydrate metabolism > nucleotide sugar biosynthesis > UDP-L-arabinose biosynthesis
Child terms with annotated genes: Carbohydrate metabolism > nucleotide sugar biosynthesis > UDP-L-arabinose biosynthesis > salvage biosynthesis > L-arabinose kinase (4)
